A KEGG organism pathway
Organism: Allosaccharopolyspora coralli (Prokaryotes > Bacteria > Actinomycetota > Allosaccharopolyspora)
Derived from the reference map by orthology, which does not show that the pathway is active here.

## Reaction sequence 1 (genes listed for only part of it)
Step 1: Chorismate <=> Isochorismate (R01717, EC 5.4.4.2). Catalysed by menaquinone-specific isochorismate synthase: GIY23_20830.
Step 2: Isochorismate => 2-Succinyl-5-enolpyruvyl-6-hydroxy-3-cyclohexene-1-carboxylate. Isochorismate + 2-Oxoglutarate <=> 2-Succinyl-5-enolpyruvyl-6-hydroxy-3-cyclohexene-1-carboxylate + CO2 (R08165, EC 2.2.1.9). Catalysed by 2-succinyl-5-enolpyruvyl-6-hydroxy-3-cyclohexene-1-carboxylate synthase: menD (GIY23_20835).
Step 3: 2-Succinyl-5-enolpyruvyl-6-hydroxy-3-cyclohexene-1-carboxylate => (1R,6R)-6-Hydroxy-2-succinylcyclohexa-2,4-diene-1-carboxylate. Reaction R08166. No gene is listed for this step.
Step 4: (1R,6R)-6-Hydroxy-2-succinylcyclohexa-2,4-diene-1-carboxylate => 2-Succinylbenzoate. 2-Succinylbenzoate + H2O <=> (1R,6R)-6-Hydroxy-2-succinylcyclohexa-2,4-diene-1-carboxylate (R04031, EC 4.2.1.113). Catalysed by o-succinylbenzoate synthase: GIY23_02310.
Step 5: 2-Succinylbenzoate => 2-Succinylbenzoyl-CoA. ATP + 2-Succinylbenzoate + CoA <=> AMP + Diphosphate + 2-Succinylbenzoyl-CoA (R04030, EC 6.2.1.26). Catalysed by o-succinylbenzoate---CoA ligase: GIY23_20845.
Step 6: 2-Succinylbenzoyl-CoA <=> 1,4-Dihydroxy-2-naphthoyl-CoA. 2-Succinylbenzoyl-CoA <=> 1,4-Dihydroxy-2-naphthoyl-CoA + H2O (R07263, EC 4.1.3.36). Catalysed by naphthoate synthase: GIY23_20840.
Step 7: 1,4-Dihydroxy-2-naphthoyl-CoA => 1,4-Dihydroxy-2-naphthoate. Reaction R07262. No gene is listed for this step.
Step 8: 1,4-Dihydroxy-2-naphthoate + all-trans-Polyprenyl diphosphate => Demethylmenaquinol. all-trans-Polyprenyl diphosphate + 1,4-Dihydroxy-2-naphthoate <=> Demethylmenaquinol + Diphosphate + CO2 (R10757, EC 2.5.1.74). Catalysed by 1,4-dihydroxy-2-naphthoate polyprenyltransferase: GIY23_20850.
Step 9: Demethylmenaquinol => Menaquinol. Demethylmenaquinol + S-Adenosyl-L-methionine <=> Menaquinol + S-Adenosyl-L-homocysteine (R09736, EC 2.1.1.163). Catalysed by demethylmenaquinone methyltransferase / 2-methoxy-6-polyprenyl-1,4-benzoquinol methylase: GIY23_20805.

## Further reactions
  2-Methoxy-6-all-trans-polyprenyl-1,4-benzoquinol => 5-Methoxy-2-methyl-3-(all-trans-polyprenyl)benzene-1,4-diol. S-Adenosyl-L-methionine + 2-Methoxy-6-all-trans-polyprenyl-1,4-benzoquinol <=> S-Adenosyl-L-homocysteine + 5-Methoxy-2-methyl-3-(all-trans-polyprenyl)benzene-1,4-diol (R09737, EC 2.1.1.201). Catalysed by demethylmenaquinone methyltransferase / 2-methoxy-6-polyprenyl-1,4-benzoquinol methylase: GIY23_20805.
  6-Amino-6-deoxyfutalosine => Futalosine. 6-Amino-6-deoxyfutalosine + H2O <=> Futalosine + Ammonia (R10695, EC 3.5.4.40). Catalysed by aminodeoxyfutalosine deaminase: GIY23_11185.
  Phylloquinone => Phylloquinol. Phylloquinone + NADH + H+ <=> Phylloquinol + NAD+ (R03816, EC 1.6.5.2). Catalysed by NAD(P)H dehydrogenase (quinone): wrbA (GIY23_14445).
  Menaquinone => Menaquinol. Menaquinone + H+ + NADH <=> Menaquinol + NAD+ (R02964, EC 1.6.5.2). Catalysed by NAD(P)H dehydrogenase (quinone): wrbA.
  3-(4-Hydroxyphenyl)pyruvate => Homogentisate. 3-(4-Hydroxyphenyl)pyruvate + Oxygen <=> Homogentisate + CO2 (R02521, EC 1.13.11.27). Catalysed by 4-hydroxyphenylpyruvate dioxygenase: hppD (GIY23_03815).
  2-Polyprenyl-6-methoxy-1,4-benzoquinone + S-Adenosyl-L-methionine <=> 2-Polyprenyl-3-methyl-6-methoxy-1,4-benzoquinone + S-Adenosyl-L-homocysteine (R08774). Catalysed by demethylmenaquinone methyltransferase / 2-methoxy-6-polyprenyl-1,4-benzoquinol methylase: GIY23_20805.

This pathway is Ubiquinone and other terpenoid-quinone biosynthesis - Allosaccharopolyspora coralli.
KEGG pathway sace00130
Class: Metabolism > Metabolism of cofactors and vitamins
